Thymidylate biosynthesis in Aequorivita sublithincola DSM 14238

Genome GCF_000265385.1 (Bacteroidota); 3 of 7 orthologous groups present.

- NrdD, Anaerobic ribonucleoside-triphosphate reductase (COG1328; EC 1.1.98.6): AEQSU_RS06285 (WP_014782021.1, 424 aa)
  a ribonucleoside 5'-triphosphate + formate + H(+) = a 2'-deoxyribonucleoside 5'-triphosphate + CO2 + H2O
- Dut, dUTP pyrophosphatase (dUTPase) (COG0756; EC 3.6.1.23): AEQSU_RS04840 (WP_014781740.1, 144 aa)
  dUTP + H2O = dUMP + diphosphate + H(+)
- ThyA, Thymidylate synthase (COG0207; EC 2.1.1.45): AEQSU_RS03470 (WP_014781477.1, 274 aa)
  dUMP + (6R)-5,10-methylene-5,6,7,8-tetrahydrofolate = 7,8-dihydrofolate + dTMP
Not found in this genome: Dcd (COG0717), Dut2 (COG4508), ThyX (COG1351), Tmk (COG0125)
